L-arginine degradation via ADI pathway in Gordonibacter pamelaeae

Class: Amino-acid degradation. Proteins placed by automatic annotation (unreviewed entries).

Sub-pathway: carbamoyl phosphate from L-arginine
Step 1 of 2: arginine deiminase (EC 3.5.3.6). Genes: arcA (C1877_05775, A0A369M1K3), arcA (C1877_01815, A0A369M8J7)
  L-arginine + H2O = L-citrulline + NH4(+) [RHEA:19597]
